Pathway: Other glycan degradation - Agrobacterium leguminum
KEGG pathway aleg00511
Organism: Agrobacterium leguminum (Prokaryotes > Bacteria > Alphaproteobacteria > Agrobacterium)
Genes are placed on KEGG's reference pathway by orthology. The organism may not use every step.
Class: Metabolism > Glycan biosynthesis and metabolism

## Genes
- CFBP4996_11795: beta-N-acetylhexosaminidase [K12373; EC 3.2.1.52]
- CFBP4996_05995: glycoside hydrolase family 2 protein [K01192; EC 3.2.1.25]
